RNA polymerase - Micromonospora endophytica
KEGG pathway meno03020
Organism: Micromonospora endophytica (Prokaryotes > Bacteria > Actinomycetota > Micromonospora)
Genes are placed on KEGG's reference pathway by orthology. The organism may not use every step.
Only part of this genome's gene assignments is listed here.
Class: Genetic Information Processing > Transcription

Genes:
- rpoA (Jiend_36100): DNA-directed RNA polymerase subunit alpha [K03040; EC 2.7.7.6]
- rpoB (Jiend_35730): DNA-directed RNA polymerase subunit beta [K03043; EC 2.7.7.6]
- rpoC (Jiend_35740): DNA-directed RNA polymerase subunit beta' [K03046; EC 2.7.7.6]
- rpoZ (Jiend_06060): DNA-directed RNA polymerase subunit omega [K03060; EC 2.7.7.6]
